ccr9b
Organism: Danio rerio

Ligands in cell-cell communication lists:
- ccl25b: listed by ConnectomeDB2025; inferred from the human pair; PMID 10229797, 10498628, 11159507